Organism: Sorghum bicolor
Source: MapMan bin assignment (PLAZA 5.0)

Genes assigned to this bin (1):
- LOC8076117 (pentatricopeptide repeat-containing protein At2g35130)

MapMan bin: Multi-process regulation > phosphatidylinositol and inositol phosphate system > degradation > inositol-phosphate monophosphatase (IMPL)
Identifier: 27.5.2.2
Parent bin: Multi-process regulation > phosphatidylinositol and inositol phosphate system > degradation
